# Ribosome biogenesis in eukaryotes - Phocoena sinus (vaquita)
KEGG pathway psiu03008
Organism: Phocoena sinus (vaquita) (Eukaryotes > Animals > Mammals > Artiodactyla)
Projected from a reference pathway through KEGG orthologs, so not all of it need apply to this organism.
Class: Genetic Information Processing > Translation

Ribosomes are the cellular factories responsible for making proteins. In eukaryotes, ribosome biogenesis involves the production and correct assembly of four rRNAs and about 80 ribosomal proteins. It requires hundreds of factors not present in the mature particle. In the absence of these proteins, ribosome biogenesis is stalled and cell growth is terminated even under optimal growth conditions. The primary pre-rRNA transcript is assembled into the 90S pre-ribosome, which contains both 40S and 60S assembly factors. Within this complex, the pre-rRNA is cleaved. pre-60S ribosomes are subjected to several sequential processing steps in the nucleoplasm involving numerous assembly intermediates before it is exported to the cytoplasm and matured into the 60S ribosomal subunit. The pre-40S ribosome is matured to the small ribosomal subunit in the cytoplasm by cleavage.

Genes
* POP1 (116742603): ribonucleases P/MRP protein subunit POP1 isoform X1 [K01164; EC 3.1.26.5]
* 116757243: large subunit 5.8S ribosomal RNA [K01986]
* CSNK2A1 (116739853): casein kinase II subunit alpha isoform X1 [K03097; EC 2.7.11.1]
* CSNK2A2 (116744053): casein kinase II subunit alpha' [K03097; EC 2.7.11.1]
* CSNK2B (116762817): casein kinase II subunit beta isoform X1 [K03115]
* EIF6 (116740208): translation initiation factor 6 [K03264]
* POP5 (116764895): ribonuclease P/MRP protein subunit POP5 isoform X1 [K03537; EC 3.1.26.5]
* POP4 (116744499): ribonuclease P protein subunit p29 [K03538; EC 3.1.26.5]
* RPP30 (116741841): ribonuclease P protein subunit p30 isoform X1 [K03539; EC 3.1.26.5]
* DROSHA (116751122): ribonuclease 3 [K03685; EC 3.1.26.3]
* GTPBP4 (116749004): nucleolar GTP-binding protein [K06943]
* RIOK1 (116761913): LOW QUALITY PROTEIN: serine/threonine-protein kinase RIO1 [K07178; EC 2.7.11.1]
* RIOK2 (116751531): serine/threonine-protein kinase RIO2 [K07179; EC 2.7.11.1]
* 116741796: 60S ribosomal export protein NMD3 [K07562]
* NMD3 (116753276): 60S ribosomal export protein NMD3 [K07562]
* RAN (116739112): GTP-binding nuclear protein Ran [K07936]
* 116763561: GTP-binding nuclear protein Ran-like [K07936]
* 116764575: GTP-binding nuclear protein Ran-like [K07936]
* RCL1 (116755936): RNA 3'-terminal phosphate cyclase-like protein [K11108]
* GAR1 (116754685): H/ACA ribonucleoprotein complex subunit 1 [K11128]
* NHP2 (116751756): H/ACA ribonucleoprotein complex subunit 2 [K11129]
* NOP10 (116750016): H/ACA ribonucleoprotein complex subunit 3 [K11130]
* DKC1 (116747011): H/ACA ribonucleoprotein complex subunit 4 [K11131; EC 5.4.99.-]
* NOB1 (116744512): RNA-binding protein NOB1 [K11883]
* XRN1 (116752960): 5'-3' exoribonuclease 1 isoform X1 [K12618; EC 3.1.13.-]
* XRN2 (116739928): 5'-3' exoribonuclease 2 [K12619; EC 3.1.13.-]
* 116750569: NHP2-like protein 1 [K12845]
* SNU13 (116760881): NHP2-like protein 1 isoform X1 [K12845]
* 116762509: NHP2-like protein 1 [K12845]
* REXO2 (116758690): oligoribonuclease [K13288; EC 3.1.-.-]
* 116747646: nuclear RNA export factor 3-like [K14284]
* NXF1 (116758758): nuclear RNA export factor 1 [K14284]
* NXT1 (116740821): NTF2-related export protein 1/2 [K14285]
* NXT2 (116748069): NTF2-related export protein 1/2 [K14285]
* XPO1 (116764301): exportin-1 isoform X1 [K14290]
* 116746528: small nucleolar RNA U3 [K14483]
* NAT10 (116758054): N-acetyltransferase 10 [K14521; EC 2.3.1.-]
* RPP38 (116748831): ribonuclease P protein subunit p38 [K14523; EC 3.1.26.5]
* RPP25 (116749159): ribonuclease P protein subunit p25 [K14525; EC 3.1.26.5]
* RPP25L (116755595): ribonuclease P protein subunit p25-like protein [K14525; EC 3.1.26.5]
* POP7 (116739606): ribonuclease P protein subunit p20 [K14527; EC 3.1.26.5]
* RPP40 (116762275): ribonuclease P protein subunit p40 isoform X1 [K14530; EC 3.1.26.5]
* EFL1 (116749414): ribosome assembly protein 1 [K14536; EC 3.6.5.-]
* GNL2 (116759116): nuclear GTP-binding protein [K14537]
* GNL3L (116747326): nuclear GTP-binding protein [K14538]
* GNL3 (116761684): nuclear GTP-binding protein [K14538]
* LSG1 (116753020): large subunit GTPase 1 [K14539; EC 3.6.1.-]
* NOL6 (116755958): U3 small nucleolar RNA-associated protein 22 [K14544]
* RRP7A (116760345): ribosomal RNA-processing protein 7 [K14545]
* WDR43 (116764247): U3 small nucleolar RNA-associated protein 5 [K14546]
* UTP4 (116743454): U3 small nucleolar RNA-associated protein 4 [K14548]
* UTP15 (116751995): U3 small nucleolar RNA-associated protein 15 [K14549]
* HEATR1 (116741571): U3 small nucleolar RNA-associated protein 10 [K14550]
* WDR75 (116756607): NET1-associated nuclear protein 1 (U3 small nucleolar RNA-associated protein 17) [K14552]
* UTP18 (116745174): U3 small nucleolar RNA-associated protein 18 [K14553]
* WDR36 (116751973): U3 small nucleolar RNA-associated protein 21 [K14554]
* TBL3 (116740756): U3 small nucleolar RNA-associated protein 13 [K14555]
* WDR3 (116752015): U3 small nucleolar RNA-associated protein 12 [K14556]
* UTP6 (116745978): U3 small nucleolar RNA-associated protein 6 [K14557]
* PWP2 (116752870): periodic tryptophan protein 2 [K14558]
* MPHOSPH10 (116749736): U3 small nucleolar ribonucleoprotein protein MPP10 isoform X1 [K14559]
* IMP3 (116749949): U3 small nucleolar ribonucleoprotein protein IMP3 [K14560]
* 116760452: U3 small nucleolar ribonucleoprotein protein IMP3 [K14560]
* IMP4 (116756811): U3 small nucleolar ribonucleoprotein protein IMP4 [K14561]
* TCOF1 (116750586): Treacher Collins syndrome protein [K14562]
* FBL (116744663): rRNA 2'-O-methyltransferase fibrillarin [K14563; EC 2.1.1.-]
* FBLL1 (116751421): rRNA 2'-O-methyltransferase fibrillarin [K14563; EC 2.1.1.-]
* NOP56 (116740113): nucleolar protein 56 [K14564]
* NOP58 (116756696): nucleolar protein 58 [K14565]
* FCF1 (116749638): U3 small nucleolar RNA-associated protein 24 [K14566]
* UTP14A (116747700): U3 small nucleolar RNA-associated protein 14 [K14567]
* 116756718: U3 small nucleolar RNA-associated protein 14 [K14567]
* EMG1 (116760135): ribosomal RNA small subunit methyltransferase NEP1 isoform X1 [K14568; EC 2.1.1.260]
* BMS1 (116741780): ribosome biogenesis protein BMS1 [K14569]
* REXO5 (116740085): RNA exonuclease [K14570; EC 3.1.-.-]
* REXO1 (116750960): RNA exonuclease [K14570; EC 3.1.-.-]
* 116755618: RNA exonuclease [K14570; EC 3.1.-.-]
* NVL (116755747): ribosome biogenesis ATPase [K14571]
* MDN1 (116763366): midasin [K14572]
* RBM28 (116759617): nucleolar protein 4 [K14573]
* SBDS (116740254): ribosome maturation protein SDO1 [K14574]
* AFG2A (116754634): ATPase family protein 2 homolog isoform X1 [K14575]
* AK6 (116750959): adenylate kinase isoenzyme 6 isoform X1 [K18532; EC 2.7.4.3]
* 116755779: LOW QUALITY PROTEIN: adenylate kinase isoenzyme 6-like [K18532; EC 2.7.4.3]
